Target: Crebl2
Organism: Mus musculus (translated from human by orthology)
Evidence: text mining, prediction, high-throughput screens or automatic expansion of pathway diagrams; not curated as such by hand
Identifier: A0A0R4J0D8

Text-mined or predicted regulation:
1. Gata2 (Endothelial transcription factor GATA-2) represses transcription of Crebl2 [ORegAnno, DoRothEA confidence D; PMID 22951020]
2. Transcription factors without a cited paper, each regulates transcription of Crebl2: Cebpa, E2f1, Egr1, Ets1, Foxa1, Foxp1, Gata3, Hnf4a, Mitf, Spi1, Stat1, Tfap2c [PAZAR, DoRothEA confidence D]; Ctcf [ARACNe-GTEx, PAZAR, DoRothEA confidence D]; Foxj2 [ReMap, DoRothEA confidence D]; Myc [RegNetwork, TRED, DoRothEA confidence D]